Organism: Aristophania vespae DM15PD, genome GCF_022459015.1 (Alphaproteobacteria); 5 of 16 orthologous groups of one pathway present.

- RpoA, DNA-directed RNA polymerase, alpha subunit/40 kD subunit (COG0202): DM15PD_RS02905 (WP_160619471.1, 339 aa)
- RpoB, DNA-directed RNA polymerase, beta subunit/140 kD subunit (COG0085): DM15PD_RS03055 (WP_272916000.1, 1389 aa)
- RpoC, DNA-directed RNA polymerase, beta' subunit/160 kD subunit (COG0086): DM15PD_RS03050 (WP_160618984.1, 1438 aa)
- RpoD, DNA-directed RNA polymerase, sigma subunit (sigma70/sigma32) (COG0568): DM15PD_RS02720 (WP_272915974.1, 661 aa), DM15PD_RS06770 (WP_160618205.1, 298 aa)
- RpoZ, DNA-directed RNA polymerase, subunit K/omega (COG1758): DM15PD_RS08015 (WP_160618407.1, 121 aa)
Not found in this genome: RpoE (COG1595), RpoE (COG3343), RpoEps (COG5503), RpoF (COG1460), RpoN (COG1508), FliA (COG1191), RPB5 (COG2012), RPB7 (COG1095), RPB9 (COG1594), RPB11 (COG1761), RPC10 (COG1996)

Pathway or system: RNA polymerase.
